Pathway: Pentose and glucuronate interconversions - Sulfuriferula sp. AH1
KEGG pathway sulf00040
Organism: Sulfuriferula sp. AH1 (Prokaryotes > Bacteria > Betaproteobacteria > Sulfuriferula)
Projected from a reference pathway through KEGG orthologs, so not all of it need apply to this organism.
Class: Metabolism > Carbohydrate metabolism

## Reactions
  D-Glucose 1-phosphate => UDP-glucose. UTP + D-Glucose 1-phosphate <=> Diphosphate + UDP-glucose (R00289, EC 2.7.7.9). Catalysed by UTP--glucose-1-phosphate uridylyltransferase: CAP31_11675.
  D-Ribulose 5-phosphate <=> D-Xylulose 5-phosphate (R01529, EC 5.1.3.1). Catalysed by ribulose-phosphate 3-epimerase: CAP31_02075.
  D-Ribulose <=> D-Ribulose 5-phosphate. ATP + D-Ribulose <=> ADP + D-Ribulose 5-phosphate (R01526, EC 2.7.1.47). Catalysed by D-ribulokinase: CAP31_07055.
